Organism: Algicella marina 9Alg 56, genome GCF_009931615.1 (Alphaproteobacteria); 21 of 21 orthologous groups of one pathway present.

- RpsA, Ribosomal protein S1 (COG0539): GO499_RS13805 (WP_161862717.1, 562 aa)
- RpsB, Ribosomal protein S2 (COG0052): GO499_RS05630 (WP_161861277.1, 256 aa)
- RpsC, Ribosomal protein S3 (COG0092): GO499_RS00720 (WP_161860375.1, 233 aa)
- RpsD, Ribosomal protein S4 or related protein (COG0522): GO499_RS19405 (WP_161863740.1, 206 aa)
- RpsE, Ribosomal protein S5 (COG0098): GO499_RS00780 (WP_161860384.1, 192 aa)
- RpsF, Ribosomal protein S6 (COG0360): GO499_RS04710 (WP_161861109.1, 126 aa)
- RpsG, Ribosomal protein S7 (COG0049): GO499_RS00665 (WP_161860366.1, 156 aa)
- RpsH, Ribosomal protein S8 (COG0096): GO499_RS00765 (WP_284154839.1, 132 aa)
- RpsI, Ribosomal protein S9 (COG0103): GO499_RS06425 (WP_161861427.1, 165 aa)
- RpsJ, Ribosomal protein S10 (COG0051): GO499_RS00685 (WP_154449015.1, 102 aa)
- RpsK, Ribosomal protein S11 (COG0100): GO499_RS00815 (WP_161860391.1, 129 aa)
- RpsL, Ribosomal protein S12 (COG0048): GO499_RS00660 (WP_036175706.1, 123 aa)
- RpsM, Ribosomal protein S13 (COG0099): GO499_RS00810 (WP_161860390.1, 122 aa)
- RpsN, Ribosomal protein S14 (COG0199): GO499_RS00760 (WP_161860381.1, 102 aa)
- RpsO, Ribosomal protein S15P/S13E (COG0184): GO499_RS16825 (WP_161863267.1, 89 aa)
- RpsP, Ribosomal protein S16 (COG0228): GO499_RS11480 (WP_161862311.1, 142 aa)
- RpsQ, Ribosomal protein S17 (COG0186): GO499_RS00740 (WP_161860378.1, 76 aa)
- RpsR, Ribosomal protein S18 (COG0238): GO499_RS04705 (WP_161861108.1, 75 aa)
- RpsS, Ribosomal protein S19 (COG0185): GO499_RS00710 (WP_161860373.1, 92 aa)
- RpsT, Ribosomal protein S20 (COG0268): GO499_RS16370 (WP_161863183.1, 90 aa)
- RpsU, Ribosomal protein S21 (COG0828): GO499_RS00580 (WP_161860351.1, 68 aa)

Pathway or system: Ribosome 30S subunit.
